A KEGG organism pathway
Organism: Clostridium saccharobutylicum (Prokaryotes > Bacteria > Clostridia > Clostridium)
The steps and any description are KEGG's general ones. This genome's genes are matched to them by orthology.

## Reactions
* UDP-N-acetyl-alpha-D-glucosamine => UDP-N-acetyl-3-(1-carboxyvinyl)-D-glucosamine. Phosphoenolpyruvate + UDP-N-acetyl-alpha-D-glucosamine <=> UDP-N-acetyl-3-(1-carboxyvinyl)-D-glucosamine + Orthophosphate (R00660, EC 2.5.1.7). Catalysed by UDP-N-acetylglucosamine 1-carboxyvinyltransferase: murA2 (CLSA_c05180), murA1 (CLSA_c45100).
* UDP-N-acetyl-3-(1-carboxyvinyl)-D-glucosamine => UDP-N-acetylmuramate. UDP-N-acetylmuramate + NAD+ <=> UDP-N-acetyl-3-(1-carboxyvinyl)-D-glucosamine + NADH + H+ (R03191, EC 1.3.1.98). Catalysed by UDP-N-acetylmuramate dehydrogenase: murB (CLSA_c42970).
* UDP-N-acetylmuramate => UDP-N-acetylmuramoyl-L-alanine. ATP + UDP-N-acetylmuramate + L-Alanine <=> ADP + Orthophosphate + UDP-N-acetylmuramoyl-L-alanine (R03193, EC 6.3.2.8). Catalysed by UDP-N-acetylmuramate--alanine ligase: murC (CLSA_c01030).
* UDP-N-acetylmuramoyl-L-alanine => UDP-N-acetylmuramoyl-L-alanyl-D-glutamate. ATP + UDP-N-acetylmuramoyl-L-alanine + D-Glutamate <=> ADP + Orthophosphate + UDP-N-acetylmuramoyl-L-alanyl-D-glutamate (R02783, EC 6.3.2.9). Catalysed by UDP-N-acetylmuramoylalanine--D-glutamate ligase: murD (CLSA_c01480).
* UDP-N-acetylmuramoyl-L-alanyl-gamma-D-glutamyl-L-lysine + D-Alanyl-D-alanine => UDPMurNAc(oyl-L-Ala-D-gamma-Glu-L-Lys-D-Ala-D-Ala). ATP + UDP-N-acetylmuramoyl-L-alanyl-gamma-D-glutamyl-L-lysine + D-Alanyl-D-alanine <=> ADP + Orthophosphate + UDPMurNAc(oyl-L-Ala-D-gamma-Glu-L-Lys-D-Ala-D-Ala) (R04573, EC 6.3.2.10). Catalysed by UDP-N-acetylmuramoyl-tripeptide--D-alanyl-D-alanine ligase: murF (CLSA_c27310).
* UDPMurNAc(oyl-L-Ala-D-gamma-Glu-L-Lys-D-Ala-D-Ala) + di-trans,poly-cis-Undecaprenyl phosphate => MurAc(oyl-L-Ala-D-gamma-Glu-L-Lys-D-Ala-D-Ala)-diphospho-undecaprenol. UDPMurNAc(oyl-L-Ala-D-gamma-Glu-L-Lys-D-Ala-D-Ala) + di-trans,poly-cis-Undecaprenyl phosphate <=> UMP + MurAc(oyl-L-Ala-D-gamma-Glu-L-Lys-D-Ala-D-Ala)-diphospho-undecaprenol (R05629, EC 2.7.8.13). Catalysed by phospho-N-acetylmuramoyl-pentapeptide-transferase: mraY (CLSA_c27300).
* MurAc(oyl-L-Ala-D-gamma-Glu-L-Lys-D-Ala-D-Ala)-diphospho-undecaprenol => Undecaprenyl-diphospho-N-acetylmuramoyl-(N-acetylglucosamine)-L-alanyl-gamma-D-glutamyl-L-lysyl-D-alanyl-D-alanine. MurAc(oyl-L-Ala-D-gamma-Glu-L-Lys-D-Ala-D-Ala)-diphospho-undecaprenol + UDP-N-acetyl-alpha-D-glucosamine <=> Undecaprenyl-diphospho-N-acetylmuramoyl-(N-acetylglucosamine)-L-alanyl-gamma-D-glutamyl-L-lysyl-D-alanyl-D-alanine + UDP (R05662, EC 2.4.1.227). Catalysed by UDP-N-acetylglucosamine--N-acetylmuramyl-(pentapeptide) pyrophosphoryl-undecaprenol N-acetylglucosamine transferase: murG (CLSA_c39920).
* Undecaprenyl-diphospho-N-acetylmuramoyl-(N-acetylglucosamine)-L-alanyl-gamma-D-glutamyl-L-lysyl-D-alanyl-D-alanine => Undecaprenyl-diphospho-N-acetylmuramoyl-(N-acetylglucosamine)-L-alanyl-D-isoglutaminyl-L-lysyl-D-alanyl-D-alanine. ATP + Undecaprenyl-diphospho-N-acetylmuramoyl-(N-acetylglucosamine)-L-alanyl-gamma-D-glutamyl-L-lysyl-D-alanyl-D-alanine + Ammonia <=> ADP + Orthophosphate + Undecaprenyl-diphospho-N-acetylmuramoyl-(N-acetylglucosamine)-L-alanyl-D-isoglutaminyl-L-lysyl-D-alanyl-D-alanine (R05030, EC 6.3.5.13). Catalysed by lipid II isoglutaminyl synthase (glutamine-hydrolysing): CLSA_c12180; lipid II isoglutaminyl synthase (glutamine-hydrolysing): murE1 (CLSA_c12190).
* UDP-N-acetylmuramoyl-L-alanyl-D-glutamate => UDP-N-acetylmuramoyl-L-alanyl-gamma-D-glutamyl-meso-2,6-diaminopimelate. ATP + UDP-N-acetylmuramoyl-L-alanyl-D-glutamate + meso-2,6-Diaminoheptanedioate <=> ADP + Orthophosphate + UDP-N-acetylmuramoyl-L-alanyl-gamma-D-glutamyl-meso-2,6-diaminopimelate (R02788, EC 6.3.2.13). Catalysed by UDP-N-acetylmuramoyl-L-alanyl-D-glutamate--2,6-diaminopimelate ligase: murE2 (CLSA_c27320), murE3 (CLSA_c31470).
* UDP-N-acetylmuramoyl-L-alanyl-gamma-D-glutamyl-meso-2,6-diaminopimelate + D-Alanyl-D-alanine => UDP-N-acetylmuramoyl-L-alanyl-D-glutamyl-6-carboxy-L-lysyl-D-alanyl-D-alanine. ATP + UDP-N-acetylmuramoyl-L-alanyl-gamma-D-glutamyl-meso-2,6-diaminopimelate + D-Alanyl-D-alanine <=> ADP + Orthophosphate + UDP-N-acetylmuramoyl-L-alanyl-D-glutamyl-6-carboxy-L-lysyl-D-alanyl-D-alanine (R04617, EC 6.3.2.10). Catalysed by UDP-N-acetylmuramoyl-tripeptide--D-alanyl-D-alanine ligase: murF.
* UDP-N-acetylmuramoyl-L-alanyl-D-glutamyl-6-carboxy-L-lysyl-D-alanyl-D-alanine + di-trans,poly-cis-Undecaprenyl phosphate => Undecaprenyl-diphospho-N-acetylmuramoyl-L-alanyl-D-glutamyl-meso-2,6-diaminopimeloyl-D-alanyl-D-alanine. UDP-N-acetylmuramoyl-L-alanyl-D-glutamyl-6-carboxy-L-lysyl-D-alanyl-D-alanine + di-trans,poly-cis-Undecaprenyl phosphate <=> UMP + Undecaprenyl-diphospho-N-acetylmuramoyl-L-alanyl-D-glutamyl-meso-2,6-diaminopimeloyl-D-alanyl-D-alanine (R05630, EC 2.7.8.13). Catalysed by phospho-N-acetylmuramoyl-pentapeptide-transferase: mraY.
* Undecaprenyl-diphospho-N-acetylmuramoyl-L-alanyl-D-glutamyl-meso-2,6-diaminopimeloyl-D-alanyl-D-alanine => Undecaprenyl-diphospho-N-acetylmuramoyl-(N-acetylglucosamine)-L-alanyl-D-glutamyl-meso-2,6-diaminopimeloyl-D-alanyl-D-alanine. Undecaprenyl-diphospho-N-acetylmuramoyl-L-alanyl-D-glutamyl-meso-2,6-diaminopimeloyl-D-alanyl-D-alanine + UDP-N-acetyl-alpha-D-glucosamine <=> Undecaprenyl-diphospho-N-acetylmuramoyl-(N-acetylglucosamine)-L-alanyl-D-glutamyl-meso-2,6-diaminopimeloyl-D-alanyl-D-alanine + UDP (R05032, EC 2.4.1.227). Catalysed by UDP-N-acetylglucosamine--N-acetylmuramyl-(pentapeptide) pyrophosphoryl-undecaprenol N-acetylglucosamine transferase: murG.
* UDP-N-acetyl-3-(1-carboxyvinyl)-D-glucosamine => UDP-N-acetylmuramate. UDP-N-acetylmuramate + NADP+ <=> UDP-N-acetyl-3-(1-carboxyvinyl)-D-glucosamine + NADPH + H+ (R03192, EC 1.3.1.98). Catalysed by UDP-N-acetylmuramate dehydrogenase: murB.
* D-Alanine <=> D-Alanyl-D-alanine. ATP + 2 D-Alanine <=> ADP + Orthophosphate + D-Alanyl-D-alanine (R01150, EC 6.3.2.4). Catalysed by D-alanine-D-alanine ligase: ddl (CLSA_c40500).
* trans,trans-Farnesyl diphosphate => di-trans,poly-cis-Undecaprenyl diphosphate. trans,trans-Farnesyl diphosphate + 8 Isopentenyl diphosphate <=> di-trans,poly-cis-Undecaprenyl diphosphate + 8 Diphosphate (R06447, EC 2.5.1.31). Catalysed by undecaprenyl diphosphate synthase: uppS (CLSA_c14140), CLSA_c31850.
* di-trans,poly-cis-Undecaprenyl diphosphate => di-trans,poly-cis-Undecaprenyl phosphate. di-trans,poly-cis-Undecaprenyl diphosphate + H2O <=> di-trans,poly-cis-Undecaprenyl phosphate + Orthophosphate (R05627, EC 3.6.1.27). Catalysed by undecaprenyl-diphosphatase: uppP2 (CLSA_c12420); undecaprenyl-diphosphatase: bcrC (CLSA_c28900).

## Other genes on the map
* pbpA1 (CLSA_c11370): penicillin-binding protein 1A [K05366; EC 2.4.99.28, 3.4.16.4]
* spoVE2 (CLSA_c27290): stage V sporulation protein E [K03588; EC 2.4.99.28]
* rodA (CLSA_c43010): FtsW-like protein RodA [K03588; EC 2.4.99.28]
* spoVE1 (CLSA_c06200): stage V sporulation protein E [K05837; EC 2.4.99.28]
* mrdB (CLSA_c44200): Rod shape-determining protein RodA [K05837; EC 2.4.99.28]
* mrdA (CLSA_c06150): penicillin-binding protein 2 [K05515; EC 3.4.16.4]
* spoVD (CLSA_c27330): stage V sporulation protein D [K08384]
* pbpA2 (CLSA_c43000): penicillin-binding protein A [K05364]
* dacF1 (CLSA_c06490): D-alanyl-D-alanine carboxypeptidase DacF [K07258; EC 3.4.16.4]
* dacB (CLSA_c26310): D-alanyl-D-alanine carboxypeptidase DacB [K07258; EC 3.4.16.4]
* dacF2 (CLSA_c26360): D-alanyl-D-alanine carboxypeptidase DacF [K07258; EC 3.4.16.4]

This pathway is Peptidoglycan biosynthesis - Clostridium saccharobutylicum.
KEGG pathway csb00550
Class: Metabolism > Glycan biosynthesis and metabolism
